One subsystem of Gut microbiome atlas model msp_0834, a genome-scale metabolic model of unclassified Dialister (metagenomic species pangenome msp_0834): 3 reactions.
The model file names no subsystems; reactions are grouped by the subsystem or pathway that their identifiers have in BiGG, VMH, KEGG or MetaCyc, so a group may be only a fragment of its pathway.

- H2O + 3-phosphoadenylylsulfate -> Phosphate + H+ + APS in the cytosol. 3'-Phospho-5'-adenylyl sulfate 3'(2')-phosphohydrolase (EC 3.1.3.7), no gene assigned.
- H2O + O2 + S -> H+ + Sulfite in the cytosol. Sulfur:oxygen oxidoreductase (EC 1.13.11.18), no gene assigned.
- H2O + O2 + Sulfite -> H2O2 + Sulfate + H+ in the cytosol. Sulfite:oxygen oxidoreductase (EC 1.8.3.1), no gene assigned.

Subsystem: Sulfur metabolism